Organism: Ornithinimicrobium cerasi. Proteins placed by automatic annotation (unreviewed entries).

Sub-pathway: XMP from IMP
Step 1 of 1: IMP dehydrogenase (EC 1.1.1.205). Genes: guaB (SAMN05421879_105150, A0A285VSH7)
  IMP + NAD(+) + H2O = XMP + NADH + H(+) [RHEA:11708]

Pathway: XMP biosynthesis via de novo pathway (purine metabolism) in Ornithinimicrobium cerasi.
